A KEGG organism pathway
Organism: Flavobacterium humidisoli (Prokaryotes > Bacteria > Bacteroidota > Flavobacterium)
Genes are placed on KEGG's reference pathway by orthology. The organism may not use every step.

## Reaction sequence 1
1. Dimethylallyl diphosphate + Isopentenyl diphosphate => Geranyl diphosphate. Dimethylallyl diphosphate + Isopentenyl diphosphate <=> Diphosphate + Geranyl diphosphate (R01658, EC 2.5.1.1). Catalysed by geranylgeranyl diphosphate synthase, type II: M0M44_06495.
2. Geranyl diphosphate + Isopentenyl diphosphate => trans,trans-Farnesyl diphosphate. Geranyl diphosphate + Isopentenyl diphosphate <=> Diphosphate + trans,trans-Farnesyl diphosphate (R02003, EC 2.5.1.10). Catalysed by geranylgeranyl diphosphate synthase, type II: M0M44_06495.
3. trans,trans-Farnesyl diphosphate + Isopentenyl diphosphate => Geranylgeranyl diphosphate. trans,trans-Farnesyl diphosphate + Isopentenyl diphosphate <=> Diphosphate + Geranylgeranyl diphosphate (R02061, EC 2.5.1.29). Catalysed by geranylgeranyl diphosphate synthase, type II: M0M44_06495.

## Reaction sequence 2 (genes listed for only part of it)
1. Acetyl-CoA <=> Acetoacetyl-CoA. 2 Acetyl-CoA <=> CoA + Acetoacetyl-CoA (R00238, EC 2.3.1.9). Catalysed by acetyl-CoA C-acetyltransferase: M0M44_15635, M0M44_21400.
2. Acetoacetyl-CoA + Acetyl-CoA => (S)-3-Hydroxy-3-methylglutaryl-CoA. (S)-3-Hydroxy-3-methylglutaryl-CoA + CoA <=> Acetyl-CoA + H2O + Acetoacetyl-CoA (R01978, EC 2.3.3.10). Catalysed by hydroxymethylglutaryl-CoA synthase: M0M44_03650.
3. (S)-3-Hydroxy-3-methylglutaryl-CoA => (R)-Mevalonate. Reaction R02082. No gene is listed for this step.
4. (R)-Mevalonate => (R)-5-Phosphomevalonate. ATP + (R)-Mevalonate <=> ADP + (R)-5-Phosphomevalonate (R02245, EC 2.7.1.36). Catalysed by mevalonate kinase: M0M44_07170.
5. (R)-5-Phosphomevalonate => (R)-5-Diphosphomevalonate. Reaction R03245. No gene is listed for this step.
6. (R)-5-Diphosphomevalonate => Isopentenyl diphosphate. ATP + (R)-5-Diphosphomevalonate <=> ADP + Orthophosphate + Isopentenyl diphosphate + CO2 (R01121, EC 4.1.1.33). Catalysed by diphosphomevalonate decarboxylase: M0M44_07185.
7. Isopentenyl diphosphate <=> Dimethylallyl diphosphate (R01123, EC 5.3.3.2). Catalysed by isopentenyl-diphosphate Delta-isomerase: idi (M0M44_01355).

## Further reactions
* (S)-3-Hydroxy-3-methylglutaryl-CoA <=> (R)-Mevalonate. (R)-Mevalonate + CoA + 2 NAD+ <=> (S)-3-Hydroxy-3-methylglutaryl-CoA + 2 NADH + 2 H+ (R02081, EC 1.1.1.88). Catalysed by hydroxymethylglutaryl-CoA reductase: M0M44_07335.
* D-Glyceraldehyde 3-phosphate + Pyruvate <=> 1-Deoxy-D-xylulose 5-phosphate. Pyruvate + D-Glyceraldehyde 3-phosphate <=> 1-Deoxy-D-xylulose 5-phosphate + CO2 (R05636, EC 2.2.1.7). Catalysed by 1-deoxy-D-xylulose-5-phosphate synthase: M0M44_07825.
* trans,trans-Farnesyl diphosphate => di-trans,poly-cis-Undecaprenyl diphosphate. trans,trans-Farnesyl diphosphate + 8 Isopentenyl diphosphate <=> di-trans,poly-cis-Undecaprenyl diphosphate + 8 Diphosphate (R06447, EC 2.5.1.31). Catalysed by undecaprenyl diphosphate synthase: M0M44_08720.
* trans,trans-Farnesyl diphosphate => all-trans-Octaprenyl diphosphate. trans,trans-Farnesyl diphosphate + 5 Isopentenyl diphosphate <=> all-trans-Octaprenyl diphosphate + 5 Diphosphate (R09248, EC 2.5.1.90). Catalysed by octaprenyl-diphosphate synthase: M0M44_09215.

Name of this pathway: Terpenoid backbone biosynthesis - Flavobacterium humidisoli
KEGG pathway fhu00900
Class: Metabolism > Metabolism of terpenoids and polyketides

Terpenoids, also known as isoprenoids, are a large class of natural products consisting of isoprene (C5) units. There are two biosynthetic pathways, the mevalonate pathway and the non-mevalonate pathway or the MEP/DOXP pathway, for the terpenoid building blocks: isopentenyl diphosphate (IPP) and dimethylallyl diphosphate (DMAPP). The action of prenyltransferases then generates higher-order building blocks: geranyl diphosphate (GPP), farsenyl diphosphate (FPP), and geranylgeranyl diphosphate (GGPP), which are the precursors of monoterpenoids (C10), sesquiterpenoids (C15), and diterpenoids (C20), respectively. Condensation of these building blocks gives rise to the precursors of sterols (C30) and carotenoids (C40). The MEP/DOXP pathway is absent in higher animals and fungi, but in green plants the MEP/DOXP and mevalonate pathways co-exist in separate cellular compartments. The MEP/DOXP pathway, operating in the plastids, is responsible for the formation of essential oil monoterpenes and linalyl acetate, some sesquiterpenes, diterpenes, and carotenoids and phytol. The mevalonate pathway, operating in the cytosol, gives rise to triterpenes, sterols, and most sesquiterpenes.

## Modules complete in this genome
* C10-C20 isoprenoid biosynthesis, bacteria (M00364)
